Organism: Legionella londiniensis. Proteins placed by automatic annotation (unreviewed entries).

Sub-pathway: AMP from IMP
Step 1 of 2: adenylosuccinate synthase (EC 6.3.4.4). Genes: purA (Llon_0071, A0A0W0VT18)
  IMP + L-aspartate + GTP = N(6)-(1,2-dicarboxyethyl)-AMP + GDP + phosphate + 2 H(+) [RHEA:15753]
Step 2 of 2: adenylosuccinate lyase (EC 4.3.2.2). Genes: purB (Llon_0604, A0A0W0VQG1)
  N(6)-(1,2-dicarboxyethyl)-AMP = fumarate + AMP [RHEA:16853]
  (2S)-2-[5-amino-1-(5-phospho-beta-D-ribosyl)imidazole-4-carboxamido]succinate = 5-amino-1-(5-phospho-beta-D-ribosyl)imidazole-4-carboxamide + fumarate [RHEA:23920]

Pathway: AMP biosynthesis via de novo pathway (purine metabolism) in Legionella londiniensis.
